7,8-dihydroneopterin triphosphate biosynthesis in Halosaccharopolyspora lacisalsi

Class: Cofactor biosynthesis. Proteins placed by automatic annotation (unreviewed entries).

Sub-pathway: 7,8-dihydroneopterin triphosphate from GTP
Step 1 of 1: GTP cyclohydrolase I (EC 3.5.4.16). Genes: folE (FHX42_003942, A0A839DZW2)
  GTP + H2O = 7,8-dihydroneopterin 3'-triphosphate + formate + H(+) [RHEA:17473]
